LPS lipid A biosynthesis in Muricoccus roseus

Class: Bacterial outer membrane biogenesis. Proteins placed by automatic annotation (unreviewed entries).

Member: glucosamine-1-phosphate N-acetyltransferase (EC 2.3.1.157); UDP-N-acetylglucosamine diphosphorylase (EC 2.7.7.23). Genes: glmU (SAMN02745194_03222, A0A1M6LPX3)
  alpha-D-glucosamine 1-phosphate + acetyl-CoA = N-acetyl-alpha-D-glucosamine 1-phosphate + CoA + H(+) [RHEA:13725]
  N-acetyl-alpha-D-glucosamine 1-phosphate + UTP + H(+) = UDP-N-acetyl-alpha-D-glucosamine + diphosphate [RHEA:13509]
Member: UDP-3-O-(3-hydroxymyristoyl)glucosamine N-acyltransferase (EC 2.3.1.191). Genes: lpxD (SAMN02745194_01023, A0A1M6DYE6)
  a UDP-3-O-[(3R)-3-hydroxyacyl]-alpha-D-glucosamine + a (3R)-hydroxyacyl-[ACP] = a UDP-2-N,3-O-bis[(3R)-3-hydroxyacyl]-alpha-D-glucosamine + holo-[ACP] + H(+) [RHEA:53836]
Member: lipid-A-disaccharide synthase (EC 2.4.1.182). Genes: lpxB (SAMN02745194_01084, A0A1M6E2M0)
  a lipid X + a UDP-2-N,3-O-bis[(3R)-3-hydroxyacyl]-alpha-D-glucosamine = a lipid A disaccharide + UDP + H(+) [RHEA:67828]
